Organism: Homo sapiens

Predicted complexes listed under this subunit:
- OPA1, [this subunit] [hu.MAP]

Subunit: ARHGAP17